Organism: Musa acuminata
Source: MapMan bin assignment (PLAZA 5.0)

Genes assigned to this bin (1):
- Ma03_g13700

MapMan bin: RNA processing > pre-mRNA splicing > U12-type-intron-specific minor spliceosome > U11/U12 small nuclear ribonucleoprotein particle (snRNP) > RNA chaperone (U11/U12-31K)
Identifier: 16.2.4.2.3
Parent bin: RNA processing > pre-mRNA splicing > U12-type-intron-specific minor spliceosome > U11/U12 small nuclear ribonucleoprotein particle (snRNP)
